Redox homeostasis > enzymatic reactive oxygen scavenging > superoxide dismutase activities
Magnolia biondii, MapMan bin assignment (PLAZA 5.0)

Identifier: 10.2.1
Parent bin: Redox homeostasis > enzymatic reactive oxygen scavenging
Child terms with annotated genes: Redox homeostasis > enzymatic reactive oxygen scavenging > superoxide dismutase activities > iron superoxide dismutase (FSD) (1); Redox homeostasis > enzymatic reactive oxygen scavenging > superoxide dismutase activities > manganese superoxide dismutase (MSD) (1); Redox homeostasis > enzymatic reactive oxygen scavenging > superoxide dismutase activities > copper/zinc superoxide dismutase (CSD) (6)

Redox homeostasis > enzymatic reactive oxygen scavenging > superoxide dismutase activities > iron superoxide dismutase (FSD) (1):
- MBI04_g03358_MAGBIO

Redox homeostasis > enzymatic reactive oxygen scavenging > superoxide dismutase activities > manganese superoxide dismutase (MSD) (1):
MBI15_g08969_MAGBIO

Redox homeostasis > enzymatic reactive oxygen scavenging > superoxide dismutase activities > copper/zinc superoxide dismutase (CSD) (6):
- MBI10_g18062_MAGBIO
- MBI19_g04674_MAGBIO
- MBI19_g46718_MAGBIO
- MBI18_g08827_MAGBIO
- MBI04_g09710_MAGBIO
- MBI02_g40081_MAGBIO
